Pathway: Sulfur relay system - Thermocaproicibacter melissae
KEGG pathway tmel04122
Organism: Thermocaproicibacter melissae (Prokaryotes > Bacteria > Clostridia > Thermocaproicibacter)
Projected from a reference pathway through KEGG orthologs, so not all of it need apply to this organism.
Class: Genetic Information Processing > Folding, sorting and degradation

## Interactions and regulation (reference wiring, genes placed by orthology)
- Key: -> activation, -| inhibition, => induced expression, =| repressed expression, --- binding, -+- dissociation, ..> indirect effect, -/- lost interaction, ... state change.
- NOG13_02655 [iscS]/NOG13_06465 [iscS] -> thiI

## Genes
- NOG13_02655: aminotransferase class V-fold PLP-dependent enzyme [K04487; EC 2.8.1.7]
- NOG13_06465: cysteine desulfurase family protein [K04487; EC 2.8.1.7]
- mnmA (NOG13_02660): tRNA 2-thiouridine(34) synthase MnmA [K00566; EC 2.8.1.13]
- thiI (NOG13_06470): tRNA 4-thiouridine(8) synthase ThiI [K03151; EC 2.8.1.4]
